GMP biosynthesis in Treponema peruense

Class: Purine metabolism. Proteins placed by automatic annotation (unreviewed entries).

Other members. Genes: guaA (IWA51_09265, A0A7T3RC67)
